Organism: Musa acuminata
Source: MapMan bin assignment (PLAZA 5.0)

Component eIF3a (2):
Ma05_g28870, Ma03_g24430

Component eIF3j (3):
Ma01_g16450, Ma01_g23590, Ma02_g09790

Component eIF3k (2):
Ma08_g30960, Ma05_g16510

Component eIF3l (2):
Ma08_g21260 Ma10_g06900

Component eIF3m (1):
Ma09_g10600

Component eIF3b (1):
Ma11_g00070

Component eIF3c (1):
Ma03_g04760

Component eIF3d (3):
Ma01_g07420, Ma02_g10910, Ma09_g06590

Component eIF3e (1):
Ma07_g22840

Component eIF3f (2):
Ma06_g06900, Ma09_g29110

Component eIF3g (4):
Ma07_g14920, Ma08_g21510, Ma10_g02340, Ma10_g22520

Component eIF3h (2):
Ma06_g29340, Ma09_g06940

Component eIF3i (2):
Ma02_g09480, Ma11_g11410

MapMan bin: Protein biosynthesis > translation initiation > Pre-Initiation Complex (PIC) module > eIF3 mRNA-to-PIC binding complex
Identifier: 17.4.1.3
Parent bin: Protein biosynthesis > translation initiation > Pre-Initiation Complex (PIC) module
Child terms with annotated genes: Protein biosynthesis > translation initiation > Pre-Initiation Complex (PIC) module > eIF3 mRNA-to-PIC binding complex > component eIF3a (2); Protein biosynthesis > translation initiation > Pre-Initiation Complex (PIC) module > eIF3 mRNA-to-PIC binding complex > component eIF3j (3); Protein biosynthesis > translation initiation > Pre-Initiation Complex (PIC) module > eIF3 mRNA-to-PIC binding complex > component eIF3k (2); Protein biosynthesis > translation initiation > Pre-Initiation Complex (PIC) module > eIF3 mRNA-to-PIC binding complex > component eIF3l (2); Protein biosynthesis > translation initiation > Pre-Initiation Complex (PIC) module > eIF3 mRNA-to-PIC binding complex > component eIF3m (1); Protein biosynthesis > translation initiation > Pre-Initiation Complex (PIC) module > eIF3 mRNA-to-PIC binding complex > component eIF3b (1); Protein biosynthesis > translation initiation > Pre-Initiation Complex (PIC) module > eIF3 mRNA-to-PIC binding complex > component eIF3c (1); Protein biosynthesis > translation initiation > Pre-Initiation Complex (PIC) module > eIF3 mRNA-to-PIC binding complex > component eIF3d (3); Protein biosynthesis > translation initiation > Pre-Initiation Complex (PIC) module > eIF3 mRNA-to-PIC binding complex > component eIF3e (1); Protein biosynthesis > translation initiation > Pre-Initiation Complex (PIC) module > eIF3 mRNA-to-PIC binding complex > component eIF3f (2); Protein biosynthesis > translation initiation > Pre-Initiation Complex (PIC) module > eIF3 mRNA-to-PIC binding complex > component eIF3g (4); Protein biosynthesis > translation initiation > Pre-Initiation Complex (PIC) module > eIF3 mRNA-to-PIC binding complex > component eIF3h (2); Protein biosynthesis > translation initiation > Pre-Initiation Complex (PIC) module > eIF3 mRNA-to-PIC binding complex > component eIF3i (2)
